Phosphatidylethanolamine biosynthesis in Ruminobacter amylophilus

Class: Phospholipid metabolism. Proteins placed by automatic annotation (unreviewed entries).

Sub-pathway: phosphatidylethanolamine from CDP-diacylglycerol
Step 2 of 2: phosphatidylserine decarboxylase (EC 4.1.1.65). Genes: psd (SAMN02910344_00202, A0A662ZFW0)
  a 1,2-diacyl-sn-glycero-3-phospho-L-serine + H(+) = a 1,2-diacyl-sn-glycero-3-phosphoethanolamine + CO2 [RHEA:20828]
